Organism: Acetobacterium woodii DSM 1030. Proteins placed by automatic annotation (unreviewed entries).

Sub-pathway: D-alanine from L-alanine
Step 1 of 1: alanine racemase (EC 5.1.1.1). Genes: alr (Awo_c03700, H6LH33)
  L-alanine = D-alanine [RHEA:20249]

Pathway: D-alanine biosynthesis (amino-acid biosynthesis) in Acetobacterium woodii DSM 1030.
